# Seita.5G052700 targets

Organism: Setaria italica
Source: PlantRegMap
Method: promoter scan with the factor's binding motif, no further support

Genes with the motif in their promoter (828):
Seita.1G002600, Seita.1G007900, Seita.1G008800, Seita.1G014200, Seita.1G025100, Seita.1G036000, Seita.1G041300, Seita.1G045000, Seita.1G046200, Seita.1G049700, Seita.1G051800, Seita.1G053800, Seita.1G054700, Seita.1G059600, Seita.1G060300, Seita.1G069500, Seita.1G072500, Seita.1G080500, Seita.1G093300, Seita.1G095400, Seita.1G095900, Seita.1G101100, Seita.1G108000, Seita.1G109600, Seita.1G111600,
Seita.1G111800, Seita.1G115400, Seita.1G122300, Seita.1G124700, Seita.1G133300, Seita.1G138500, Seita.1G139400, Seita.1G143300, Seita.1G143800, Seita.1G145000, Seita.1G147900, Seita.1G151700, Seita.1G156700, Seita.1G160400, Seita.1G161400, Seita.1G168500, Seita.1G172200, Seita.1G186500, Seita.1G194200, Seita.1G195300, Seita.1G199400, Seita.1G211400, Seita.1G212100, Seita.1G217800, Seita.1G222700,
Seita.1G228900, Seita.1G229500, Seita.1G230500, Seita.1G232700, Seita.1G233300, Seita.1G234900, Seita.1G244400, Seita.1G259800, Seita.1G261500, Seita.1G262900, Seita.1G274200, Seita.1G285200, Seita.1G287900, Seita.1G291200, Seita.1G295300, Seita.1G303500, Seita.1G304700, Seita.1G308300, Seita.1G310900, Seita.1G311000, Seita.1G315000, Seita.1G319600, Seita.1G324300, Seita.1G338300, Seita.1G348600,
Seita.1G354100, Seita.1G355800, Seita.1G361800, Seita.1G362400, Seita.1G362900, Seita.1G363800, Seita.1G379000, Seita.1G380200, Seita.1G380300, Seita.2G000200, Seita.2G004800, Seita.2G006400, Seita.2G010700, Seita.2G010800, Seita.2G012100, Seita.2G014000, Seita.2G015400, Seita.2G018800, Seita.2G020900, Seita.2G023500, Seita.2G024300, Seita.2G027100, Seita.2G028300, Seita.2G031100, Seita.2G044800,
Seita.2G046800, Seita.2G053200, Seita.2G067200, Seita.2G075800, Seita.2G078600, Seita.2G082600, Seita.2G082800, Seita.2G083900, Seita.2G085400, Seita.2G085500, Seita.2G088100, Seita.2G090000, Seita.2G090700, Seita.2G092400, Seita.2G093300, Seita.2G096300, Seita.2G101000, Seita.2G101800, Seita.2G105000, Seita.2G106000, Seita.2G107500, Seita.2G108200, Seita.2G115800, Seita.2G116200, Seita.2G117900,
Seita.2G127600, Seita.2G131900, Seita.2G133800, Seita.2G136100, Seita.2G140000, Seita.2G151600, Seita.2G158100, Seita.2G160200, Seita.2G160400, Seita.2G167500, Seita.2G176000, Seita.2G176400, Seita.2G178800, Seita.2G179100, Seita.2G185200, Seita.2G209700, Seita.2G215200, Seita.2G215800, Seita.2G222100, Seita.2G224700, Seita.2G224800, Seita.2G231900, Seita.2G236600, Seita.2G238700, Seita.2G243400,
Seita.2G243500, Seita.2G255200, Seita.2G255400, Seita.2G256000, Seita.2G256200, Seita.2G258600, Seita.2G268300, Seita.2G271900, Seita.2G273600, Seita.2G290700, Seita.2G294300, Seita.2G310400, Seita.2G311700, Seita.2G312300, Seita.2G333000, Seita.2G333600, Seita.2G334100, Seita.2G343000, Seita.2G344700, Seita.2G355000, Seita.2G356600, Seita.2G375800, Seita.2G376400, Seita.2G379700, Seita.2G382900,
Seita.2G386800, Seita.2G389100, Seita.2G394200, Seita.2G401600, Seita.2G409600, Seita.2G410200, Seita.2G413300, Seita.2G418500, Seita.2G419700, Seita.2G428200, Seita.2G428300, Seita.2G434500, Seita.2G435200, Seita.2G444700, Seita.3G001400, Seita.3G013600, Seita.3G016700, Seita.3G016800, Seita.3G021900, Seita.3G024200, Seita.3G025400, Seita.3G031000, Seita.3G047400, Seita.3G047900, Seita.3G048100,
Seita.3G048200, Seita.3G054000, Seita.3G055700, Seita.3G056600, Seita.3G058800, Seita.3G064200, Seita.3G066700, Seita.3G079000, Seita.3G080700, Seita.3G082400, Seita.3G087200, Seita.3G088000, Seita.3G095700, Seita.3G096200, Seita.3G101300, Seita.3G105100, Seita.3G106500, Seita.3G117400, Seita.3G118900, Seita.3G129700, Seita.3G134900, Seita.3G146300, Seita.3G160000, Seita.3G162100, Seita.3G178700,
Seita.3G181000, Seita.3G182300, Seita.3G182900, Seita.3G183300, Seita.3G183500, Seita.3G183900, Seita.3G185000, Seita.3G186200, Seita.3G194800, Seita.3G196300, Seita.3G197800, Seita.3G197900, Seita.3G198100, Seita.3G209700, Seita.3G209800, Seita.3G212200, Seita.3G212900, Seita.3G216600, Seita.3G220100, Seita.3G225400, Seita.3G225500, Seita.3G225600, Seita.3G230000, Seita.3G232800, Seita.3G236400,
Seita.3G238500, Seita.3G239900, Seita.3G243400, Seita.3G250000, Seita.3G250400, Seita.3G251500, Seita.3G261100, Seita.3G261600, Seita.3G274800, Seita.3G278600, Seita.3G292300, Seita.3G292400, Seita.3G297700, Seita.3G299700, Seita.3G300700, Seita.3G301300, Seita.3G317800, Seita.3G327500, Seita.3G338200, Seita.3G339100, Seita.3G361400, Seita.3G374200, Seita.3G375000, Seita.3G375300, Seita.3G395600,
Seita.3G404900, Seita.3G409100, Seita.4G005000, Seita.4G010400, Seita.4G019600, Seita.4G025900, Seita.4G038100, Seita.4G048400, Seita.4G055900, Seita.4G056300, Seita.4G059000, Seita.4G065000, Seita.4G067900, Seita.4G071300, Seita.4G073400, Seita.4G075900, Seita.4G076300, Seita.4G083200, Seita.4G084500, Seita.4G086900, Seita.4G093000, Seita.4G101200, Seita.4G103200, Seita.4G110200, Seita.4G123300,
Seita.4G142400, Seita.4G155700, Seita.4G155900, Seita.4G159500, Seita.4G161400, Seita.4G162300, Seita.4G168000, Seita.4G169900, Seita.4G170300, Seita.4G181000, Seita.4G193600, Seita.4G193700, Seita.4G195400, Seita.4G195600, Seita.4G197000, Seita.4G205400, Seita.4G217800, Seita.4G220900, Seita.4G221400, Seita.4G226600, Seita.4G236700, Seita.4G238700, Seita.4G247000, Seita.4G248600, Seita.4G253600,
Seita.4G254600, Seita.4G255000, Seita.4G261500, Seita.4G263400, Seita.4G265300, Seita.4G266700, Seita.4G267900, Seita.4G270700, Seita.4G272500, Seita.4G272800, Seita.4G273000, Seita.4G288600, Seita.5G003700, Seita.5G007300, Seita.5G025200, Seita.5G030600, Seita.5G041900, Seita.5G044700, Seita.5G045900, Seita.5G049500, Seita.5G052400, Seita.5G054600, Seita.5G059300, Seita.5G061200, Seita.5G061600,
Seita.5G066800, Seita.5G071700, Seita.5G072200, Seita.5G074200, Seita.5G075900, Seita.5G085200, Seita.5G093500, Seita.5G100400, Seita.5G108500, Seita.5G109800, Seita.5G114700, Seita.5G125100, Seita.5G130900, Seita.5G132000, Seita.5G133100, Seita.5G147800, Seita.5G158700, Seita.5G159900, Seita.5G161100, Seita.5G166100, Seita.5G175700, Seita.5G176700, Seita.5G177400, Seita.5G180000, Seita.5G181700,
Seita.5G181800, Seita.5G182000, Seita.5G183200, Seita.5G186600, Seita.5G191200, Seita.5G191400, Seita.5G191800, Seita.5G193700, Seita.5G200800, Seita.5G211400, Seita.5G214600, Seita.5G217800, Seita.5G218400, Seita.5G219200, Seita.5G222200, Seita.5G222300, Seita.5G239400, Seita.5G262600, Seita.5G264500, Seita.5G264800, Seita.5G278000, Seita.5G280600, Seita.5G285000, Seita.5G288600, Seita.5G302900,
Seita.5G303700, Seita.5G305900, Seita.5G315000, Seita.5G315200, Seita.5G334200, Seita.5G337700, Seita.5G341600, Seita.5G346600, Seita.5G353900, Seita.5G358600, Seita.5G361100, Seita.5G365800, Seita.5G369000, Seita.5G371500, Seita.5G371900, Seita.5G373300, Seita.5G377200, Seita.5G379100, Seita.5G383700, Seita.5G387100, Seita.5G388000, Seita.5G398200, Seita.5G399000, Seita.5G406700, Seita.5G411200,
Seita.5G421000, Seita.5G440400, Seita.5G443900, Seita.5G451600, Seita.5G452200, Seita.5G452500, Seita.5G452600, Seita.5G457600, Seita.5G466000, Seita.6G001400, Seita.6G003200, Seita.6G003300, Seita.6G011200, Seita.6G015400, Seita.6G021200, Seita.6G024300, Seita.6G026200, Seita.6G027700, Seita.6G038600, Seita.6G042500, Seita.6G042800, Seita.6G043300, Seita.6G047500, Seita.6G053900, Seita.6G056600,
Seita.6G056900, Seita.6G058900, Seita.6G059600, Seita.6G060000, Seita.6G060100, Seita.6G061400, Seita.6G062000, Seita.6G065500, Seita.6G070400, Seita.6G072200, Seita.6G072500, Seita.6G075000, Seita.6G076800, Seita.6G079700, Seita.6G085400, Seita.6G086000, Seita.6G088400, Seita.6G095200, Seita.6G095400, Seita.6G096400, Seita.6G102800, Seita.6G103100, Seita.6G120600, Seita.6G124700, Seita.6G138900,
Seita.6G141100, Seita.6G142400, Seita.6G150500, Seita.6G151500, Seita.6G151800, Seita.6G153600, Seita.6G153800, Seita.6G156200, Seita.6G158200, Seita.6G166000, Seita.6G167900, Seita.6G170400, Seita.6G172600, Seita.6G173600, Seita.6G174300, Seita.6G188100, Seita.6G188300, Seita.6G190700, Seita.6G195800, Seita.6G200800, Seita.6G208400, Seita.6G218900, Seita.6G219100, Seita.6G224000, Seita.6G226700,
Seita.6G232400, Seita.6G236500, Seita.6G237400, Seita.6G239600, Seita.6G250800, Seita.6G255300, Seita.7G002900, Seita.7G012000, Seita.7G018800, Seita.7G022100, Seita.7G024100, Seita.7G026200, Seita.7G029700, Seita.7G031900, Seita.7G039600, Seita.7G041100, Seita.7G046300, Seita.7G051300, Seita.7G058600, Seita.7G058800, Seita.7G063300, Seita.7G065200, Seita.7G066800, Seita.7G069100, Seita.7G070800,
Seita.7G072800, Seita.7G072900, Seita.7G073100, Seita.7G074000, Seita.7G080700, Seita.7G085600, Seita.7G090000, Seita.7G093900, Seita.7G096900, Seita.7G098600, Seita.7G107600, Seita.7G113900, Seita.7G115400, Seita.7G116700, Seita.7G120100, Seita.7G121300, Seita.7G122300, Seita.7G125700, Seita.7G143200, Seita.7G145000, Seita.7G152700, Seita.7G154700, Seita.7G167900, Seita.7G168200, Seita.7G169700,
Seita.7G182600, Seita.7G184700, Seita.7G193900, Seita.7G194900, Seita.7G200900, Seita.7G203400, Seita.7G204200, Seita.7G210300, Seita.7G213000, Seita.7G216700, Seita.7G221900, Seita.7G224100, Seita.7G230700, Seita.7G232700, Seita.7G237400, Seita.7G241200, Seita.7G242600, Seita.7G243700, Seita.7G248800, Seita.7G250200, Seita.7G258900, Seita.7G259500, Seita.7G260100, Seita.7G268900, Seita.7G271800,
Seita.7G274300, Seita.7G275700, Seita.7G278500, Seita.7G285100, Seita.7G287500, Seita.7G290800, Seita.7G301800, Seita.7G304000, Seita.7G304600, Seita.7G305000, Seita.7G316900, Seita.7G318500, Seita.7G323100, Seita.7G324400, Seita.7G333500, Seita.8G009000, Seita.8G010200, Seita.8G010400, Seita.8G010800, Seita.8G011700, Seita.8G013100, Seita.8G015300, Seita.8G018800, Seita.8G018900, Seita.8G019000,
Seita.8G026400, Seita.8G028800, Seita.8G033400, Seita.8G037400, Seita.8G037700, Seita.8G044100, Seita.8G045900, Seita.8G047600, Seita.8G048700, Seita.8G050500, Seita.8G053300, Seita.8G056200, Seita.8G069700, Seita.8G072400, Seita.8G078600, Seita.8G080100, Seita.8G081100, Seita.8G081500, Seita.8G081700, Seita.8G083700, Seita.8G084000, Seita.8G090800, Seita.8G092200, Seita.8G094300, Seita.8G095100,
Seita.8G097300, Seita.8G115000, Seita.8G120600, Seita.8G122900, Seita.8G135600, Seita.8G140600, Seita.8G144700, Seita.8G152500, Seita.8G156200, Seita.8G158400, Seita.8G162000, Seita.8G163300, Seita.8G168700, Seita.8G171400, Seita.8G174200, Seita.8G180200, Seita.8G181000, Seita.8G181600, Seita.8G183100, Seita.8G184200, Seita.8G184500, Seita.8G185400, Seita.8G185500, Seita.8G189000, Seita.8G189700,
Seita.8G189900, Seita.8G190100, Seita.8G190300, Seita.8G190400, Seita.8G190500, Seita.8G192400, Seita.8G193100, Seita.8G199800, Seita.8G202500, Seita.8G203700, Seita.8G204500, Seita.8G205400, Seita.8G205500, Seita.8G206900, Seita.8G209400, Seita.8G213100, Seita.8G216800, Seita.8G219600, Seita.8G231200, Seita.8G235500, Seita.8G236400, Seita.8G236600, Seita.8G236900, Seita.9G005700, Seita.9G007200,
Seita.9G012200, Seita.9G016700, Seita.9G018900, Seita.9G019000, Seita.9G031400, Seita.9G034900, Seita.9G035600, Seita.9G039200, Seita.9G039500, Seita.9G041700, Seita.9G044200, Seita.9G046200, Seita.9G049500, Seita.9G052100, Seita.9G052800, Seita.9G057100, Seita.9G076900, Seita.9G078500, Seita.9G083200, Seita.9G088600, Seita.9G091500, Seita.9G094100, Seita.9G115700, Seita.9G127400, Seita.9G142500,
Seita.9G146500, Seita.9G146700, Seita.9G147900, Seita.9G149400, Seita.9G149800, Seita.9G151500, Seita.9G152400, Seita.9G153800, Seita.9G154500, Seita.9G160400, Seita.9G166300, Seita.9G173200, Seita.9G173300, Seita.9G180300, Seita.9G185800, Seita.9G185900, Seita.9G188800, Seita.9G194300, Seita.9G196400, Seita.9G214500, Seita.9G221400, Seita.9G224200, Seita.9G238400, Seita.9G242700, Seita.9G257600,
Seita.9G257700, Seita.9G261700, Seita.9G264600, Seita.9G270000, Seita.9G270800, Seita.9G271400, Seita.9G271500, Seita.9G281800, Seita.9G284500, Seita.9G285500, Seita.9G288600, Seita.9G294000, Seita.9G294200, Seita.9G303400, Seita.9G309300, Seita.9G323100, Seita.9G323800, Seita.9G326200, Seita.9G329900, Seita.9G330200, Seita.9G330300, Seita.9G331300, Seita.9G334400, Seita.9G334700, Seita.9G336100,
Seita.9G337200, Seita.9G337500, Seita.9G338700, Seita.9G344000, Seita.9G349700, Seita.9G358300, Seita.9G358900, Seita.9G359100, Seita.9G360000, Seita.9G364700, Seita.9G365200, Seita.9G366900, Seita.9G367000, Seita.9G369100, Seita.9G370800, Seita.9G371000, Seita.9G380500, Seita.9G382600, Seita.9G388700, Seita.9G391200, Seita.9G391800, Seita.9G393300, Seita.9G400500, Seita.9G400600, Seita.9G404800,
Seita.9G408600, Seita.9G412200, Seita.9G417500, Seita.9G420600, Seita.9G422700, Seita.9G424100, Seita.9G425600, Seita.9G429600, Seita.9G433700, Seita.9G438900, Seita.9G439700, Seita.9G440000, Seita.9G452800, Seita.9G455200, Seita.9G456400, Seita.9G458000, Seita.9G459100, Seita.9G466800, Seita.9G467300, Seita.9G468300, Seita.9G468900, Seita.9G474200, Seita.9G477800, Seita.9G478500, Seita.9G478800,
Seita.9G504300, Seita.9G506600, Seita.9G507200, Seita.9G508700, Seita.9G511000, Seita.9G511400, Seita.9G516000, Seita.9G525800, Seita.9G535500, Seita.9G539300, Seita.9G544100, Seita.9G549600, Seita.9G558700, Seita.9G562500, Seita.9G563400, Seita.9G564800, Seita.9G567400, Seita.9G570700, Seita.9G571300, Seita.9G571700, Seita.9G571900, Seita.9G572800, Seita.9G574200, Seita.9G576000, Seita.9G577200,
Seita.J002000, Seita.J003900, Seita.J012500
